very long chain fatty acid biosynthesis I

Organism: Linum usitatissimum
Source: FlaxCyc enzyme list, placed on PMN pathways by enzyme name (computationally predicted pathway/genome database)

Identifier: PWY-5080
Synonyms: VLCFAs biosynthesis I; VLCFAs biosynthesis
Pathway class: Fatty Acid Biosynthesis
Evidence in the reference record: computational

Summary (from the reference record of this pathway):
A significant amount of the fatty acids synthesized in animals by the cytosolic enzyme complex fatty acid synthase (FAS) or taken up by the diet are further elongated into very long chain fatty acids (VLCFAs), which are at least 22 carbons in length. VLCFAs are also important in plants, where they are the main constituents of hydrophobic polymers (such as cuticular waxes, seed oils and membrane sphigolipids) that prevent dessication at the leaf surface and provide stability to pollen grains [PMID 15277688]. VLCFAs are synthesized in the endoplasmic reticulum by sequential addition of C2 moieties from malonyl-CoA to preformed C18 acyl groups derived from the de novo fatty acid biosynthesis pathway. Each elongation cycle is composed of 4 reactions, similar to that of de novo fatty acid biosynthesis, condensation of a long-chain acyl-CoA and malonyl-CoA to form a 3-oxoacyl-CoA, reduction to a 3-hydroxyacyl-CoA, dehydration to a trans-2,3-dehydroacyl-CoA, and a final reduction to yield a chain-elongated fatty acyl-CoA [PMID 16564093]. Unlike in de novo fatty acid biosynthesis, malonyl-CoA rather than a malonyl-[acp] is used in the condensing reaction. The elongation cycle is catalyzed by a membrane-bound enzyme complex, the elongase [PMID 10907783], which is composed of four enzymes, 3-ketoacyl-CoA synthase or condensing enzyme [PMID 11341960], 3-ketoacyl-CoA reductase, 3-hydroxyacyl-CoA dehydratase and enoyl-CoA reductase [PMID 15829606]. Substrate and tissue specificity of VLCFAs elongation is determined by the condensing enzyme, which catalyzes the rate-limiting reaction. Both saturated and unsaturated fatty acids are elongated via this pathway. Both NADPH and NADH were shown used as the effective reducing power in the two reduction steps, however in many reported cases NADPH is the 'preferred' reductant (reviewed in [PMID 8190743] and [PMID 16564093]).

Reaction steps:
1. a very-long-chain 2,3,4-saturated fatty acyl CoA + malonyl-CoA => a very-long-chain 3-oxoacyl-CoA + CO2 + coenzyme A (EC 2.3.1.199; RXN-7697)
   enzyme: very-long-chain 3-ketoacyl-CoA synthase, encoded by LUS10030209.G, LUS10001657.G, LUS10042318.G, LUS10039399.G, LUS10039401.G, LUS10034319.G, LUS10000219.G, LUS10004918.G, LUS10004919.G, LUS10020825.G, LUS10030547.G, LUS10020662.G, LUS10031486.G, LUS10026345.G, LUS10015222.G, LUS10033627.G, LUS10033628.G, LUS10033625.G, LUS10033626.G, LUS10039906.G, LUS10000592.G, LUS10002533.G, LUS10040578.G, LUS10016638.G, LUS10040796.G, LUS10040873.G, LUS10021895.G, LUS10028335.G, LUS10016528.G, LUS10002189.G, LUS10002190.G, LUS10002191.G, LUS10002192.G, LUS10028171.G, LUS10010108.G, LUS10002691.G, LUS10006636.G, LUS10006637.G, LUS10021821.G, LUS10009799.G, LUS10041177.G, LUS10029880.G, LUS10000101.G, LUS10023458.G, LUS10041452.G, LUS10043300.G, LUS10041782.G, LUS10012611.G, LUS10012685.G, LUS10028105.G, LUS10012894.G, LUS10019446.G, LUS10019448.G, LUS10020972.G, LUS10016797.G, LUS10042870.G, LUS10015195.G, LUS10005434.G, LUS10022493.G, LUS10004360.G, LUS10040156.G, LUS10040333.G
2. a very-long-chain 3-oxoacyl-CoA + NADPH + H+ => a very-long-chain (3R)-3-hydroxyacyl-CoA + NADP+ (EC 1.1.1.330; RXN-7698)
   enzyme: very-long-chain 3-oxoacyl-CoA reductase, encoded by LUS10014975.G, LUS10024415.G, LUS10042088.G, LUS10006248.G, LUS10006249.G, LUS10028781.G, LUS10003204.G, LUS10017308.G, LUS10025321.G, LUS10031100.G, LUS10011396.G, LUS10031101.G, LUS10032280.G, LUS10032281.G, LUS10032282.G, LUS10024646.G, LUS10024647.G, LUS10024648.G, LUS10024649.G, LUS10024707.G, LUS10024650.G, LUS10024685.G, LUS10018092.G, LUS10035480.G, LUS10035479.G, LUS10035481.G, LUS10036940.G, LUS10038857.G, LUS10033925.G, LUS10023762.G
3. a very-long-chain (3R)-3-hydroxyacyl-CoA => a very-long-chain (2E)-2-enoyl-CoA + H2O (EC 4.2.1.134; RXN-11750)
   enzyme: very-long-chain 3-hydroxyacyl-CoA dehydratase, encoded by LUS10024408.G, LUS10025335.G, LUS10040862.G
4. a very-long-chain (2E)-2-enoyl-CoA + NADPH + H+ => a very-long-chain 2,3,4-saturated fatty acyl CoA + NADP+ (EC 1.3.1.93; RXN-7711)
   enzyme: very-long-chain enoyl-CoA reductase, encoded by LUS10005162.G, LUS10001695.G

Genes (97): LUS10030209.G, LUS10001657.G, LUS10042318.G, LUS10039399.G, LUS10039401.G, LUS10034319.G, LUS10000219.G, LUS10004918.G, LUS10004919.G, LUS10020825.G, LUS10030547.G, LUS10020662.G, LUS10031486.G, LUS10026345.G, LUS10015222.G, LUS10033627.G, LUS10033628.G, LUS10033625.G, LUS10033626.G, LUS10039906.G, LUS10000592.G, LUS10002533.G, LUS10040578.G, LUS10016638.G, LUS10040796.G, LUS10040873.G, LUS10021895.G, LUS10028335.G, LUS10016528.G, LUS10002189.G, LUS10002190.G, LUS10002191.G, LUS10002192.G, LUS10028171.G, LUS10010108.G, LUS10002691.G, LUS10006636.G, LUS10006637.G, LUS10021821.G, LUS10009799.G, LUS10041177.G, LUS10029880.G, LUS10000101.G, LUS10023458.G, LUS10041452.G, LUS10043300.G, LUS10041782.G, LUS10012611.G, LUS10012685.G, LUS10028105.G, LUS10012894.G, LUS10019446.G, LUS10019448.G, LUS10020972.G, LUS10016797.G, LUS10042870.G, LUS10015195.G, LUS10005434.G, LUS10022493.G, LUS10004360.G, LUS10040156.G, LUS10040333.G, LUS10014975.G, LUS10024415.G, LUS10042088.G, LUS10006248.G, LUS10006249.G, LUS10028781.G, LUS10003204.G, LUS10017308.G, LUS10025321.G, LUS10031100.G, LUS10011396.G, LUS10031101.G, LUS10032280.G, LUS10032281.G, LUS10032282.G, LUS10024646.G, LUS10024647.G, LUS10024648.G, LUS10024649.G, LUS10024707.G, LUS10024650.G, LUS10024685.G, LUS10018092.G, LUS10035480.G, LUS10035479.G, LUS10035481.G, LUS10036940.G, LUS10038857.G, LUS10033925.G, LUS10023762.G, LUS10024408.G, LUS10025335.G, LUS10040862.G, LUS10005162.G, LUS10001695.G
